# Protein biosynthesis > organelle machinery > plastidial ribosome > small ribosomal subunit proteome > component psRPS10

Organism: Brassica napus
Source: MapMan bin assignment (PLAZA 5.0)

Genes assigned to this bin (7):
- A01p40420
- A01p40680
- A03p38040
- A05p36420
- C01p51960
- C03p46130
- C05p54820

Identifier: 17.7.2.2.10
Parent bin: Protein biosynthesis > organelle machinery > plastidial ribosome > small ribosomal subunit proteome
